One subsystem of Photobacterium_phosphoreum_A12_bc58_testmultiplegenomes (TheMEMOLab/SalmonMicrobialGenomeAtlas_SMGA), a genome-scale metabolic model of Photobacterium phosphoreum: 48 reactions and 40 genes.

1. N-Acetyl-D-glucosamine(anhydrous)N-Acetylmuramyl-tripeptide amidase
   N-Acetyl-D-glucosamine(anhydrous)N-Acetylmuramyl-tripeptide + H2O → L-alanine-D-glutamate-meso-2,6-diaminoheptanedioate + N-Acetyl-D-glucosamine(anhydrous)N-Acetylmuramic acid  (cytosol)
   Genes: (Photobacterium_phosphoreum_A12_bc58__testmultiplegenomes.RAST.CDS.175 or Photobacterium_phosphoreum_A12_bc58__testmultiplegenomes.RAST.CDS.176) or Photobacterium_phosphoreum_A12_bc58__testmultiplegenomes.RAST.CDS.883

2. apolipoprotein N-acyltransferase (phosphatidylethanolamine, periplasm)
   applipoprotein + phosphatidylethanolamine (dihexadecanoyl, n-C16:0) ⇌ 2-Acyl-sn-glycero-3-phosphoethanolamine (n-C16:0) + H+ + Lipoprotein  (cytosol)
   Genes: Photobacterium_phosphoreum_A12_bc58__testmultiplegenomes.RAST.CDS.3280 or Photobacterium_phosphoreum_A12_bc58__testmultiplegenomes.RAST.CDS.3281

3. apolipoprotein N-acyltransferase (phosphatidylglycerol, periplasm)
   applipoprotein + Phosphatidylglycerol (dihexadecanoyl, n-C16:0) ⇌ 2-Acyl-sn-glycero-3-phosphoglycerol (n-C16:0) + H+ + Lipoprotein  (cytosol)
   Genes: Photobacterium_phosphoreum_A12_bc58__testmultiplegenomes.RAST.CDS.3281 or Photobacterium_phosphoreum_A12_bc58__testmultiplegenomes.RAST.CDS.3280

4. anhydrous-N-Acetylmuramyl-tripeptide amidase
   1,6-anhydrous-N-Acetylmuramyl-tripeptide + H2O → L-alanine-D-glutamate-meso-2,6-diaminoheptanedioate + 1,6-anhydrous-N-Acetylmuramate  (cytosol)
   Genes: (Photobacterium_phosphoreum_A12_bc58__testmultiplegenomes.RAST.CDS.175 or Photobacterium_phosphoreum_A12_bc58__testmultiplegenomes.RAST.CDS.176) or Photobacterium_phosphoreum_A12_bc58__testmultiplegenomes.RAST.CDS.883

5. 1,6-anhydrous-N-Acetylmuramate kinase
   1,6-anhydrous-N-Acetylmuramate + ATP + H2O → N-acetylmuramate 6-phosphate + ADP + H+  (cytosol)
   Genes: Photobacterium_phosphoreum_A12_bc58__testmultiplegenomes.RAST.CDS.2151

6. N-acetylmuramate 6-phosphate hydrolase, EC 4.2.1.126
   N-acetylmuramate 6-phosphate + H2O → N-acetyl-D-glucosamine 6-phosphate(2-) + D-lactate  (cytosol)
   Genes: Photobacterium_phosphoreum_A12_bc58__testmultiplegenomes.RAST.CDS.3835

7. anhydrous-N-Acetylmuramyl-tetrapeptide amidase
   1,6-anhydrous-N-Acetylmuramyl-tetrapeptide + H2O → L-alanine-D-glutamate-meso-2,6-diaminoheptanedioate-D-alanine + 1,6-anhydrous-N-Acetylmuramate  (cytosol)
   Genes: (Photobacterium_phosphoreum_A12_bc58__testmultiplegenomes.RAST.CDS.175 or Photobacterium_phosphoreum_A12_bc58__testmultiplegenomes.RAST.CDS.176) or Photobacterium_phosphoreum_A12_bc58__testmultiplegenomes.RAST.CDS.883

8. UDP-N-acetylmuramate:L-alanyl-gamma-D-glutamyl-meso-diaminopimelate-D-alanine ligase
   L-alanine-D-glutamate-meso-2,6-diaminoheptanedioate-D-alanine + ATP + UDP-N-acetylmuramate → ADP + H+ + phosphate + UDP-N-acetylmuramoyl-L-alanyl-D-gamma-glutamyl-meso-2,6-diaminopimelate-D-alanine  (cytosol)
   Genes: Photobacterium_phosphoreum_A12_bc58__testmultiplegenomes.RAST.CDS.956

9. glucosamine-1-phosphate N-acetyltransferase, EC 2.3.1.157, 2.3.1.4
   Acetyl-CoA + D-Glucosamine 1-phosphate → N-Acetyl-D-glucosamine 1-phosphate + CoA + H+  (cytosol)
   Genes: (Photobacterium_phosphoreum_A12_bc58__testmultiplegenomes.RAST.CDS.649 or Photobacterium_phosphoreum_A12_bc58__testmultiplegenomes.RAST.CDS.650) and (Photobacterium_phosphoreum_A12_bc58__testmultiplegenomes.RAST.CDS.649 or Photobacterium_phosphoreum_A12_bc58__testmultiplegenomes.RAST.CDS.650)

10. glutamine synthetase (uaaAgld), EC 6.3.1.2
   ATP + Ammonium + Undecaprenyl-diphospho-N-acetylmuramoyl-(N-acetylglucosamine)-L-alanyl-D-glutamyl-L-lysyl-D-alanyl-D-alanine → ADP + H+ + phosphate + Undecaprenyl-diphospho-N-acetylmuramoyl-(N-acetylglucosamine)-L-alanyl-D-glutaminyl-L-lysyl-D-alanyl-D-alanine  (cytosol)
   Genes: Photobacterium_phosphoreum_A12_bc58__testmultiplegenomes.RAST.CDS.762

11. Hexadecanoyl(palmitoyl)-glycerol-3-phosphate O-acyltransferase
   Glycerol 3-phosphate + fa6coa,Iso-C16:0 CoA Isohexadecanoyl-CoA ⇌ 1-hexadecanoyl-sn-glycerol 3-phosphate + CoA  (cytosol)
   Genes: Photobacterium_phosphoreum_A12_bc58__testmultiplegenomes.RAST.CDS.495

12. murein D,D-carboxypeptidase (murein5px4p) (periplasm)
   H2O + two disacharide linked murein units, pentapeptide crosslinked tetrapeptide (A2pm->D-ala) (middle of chain) ⇌ D-alanine + two disacharide linked murein units, tetrapeptide corsslinked tetrapeptide (A2pm->D-ala) (middle of chain)  (cytosol)
   Genes: Photobacterium_phosphoreum_A12_bc58__testmultiplegenomes.RAST.CDS.3295 or Photobacterium_phosphoreum_A12_bc58__testmultiplegenomes.RAST.CDS.3700 or Photobacterium_phosphoreum_A12_bc58__testmultiplegenomes.RAST.CDS.3698 or Photobacterium_phosphoreum_A12_bc58__testmultiplegenomes.RAST.CDS.1183 or Photobacterium_phosphoreum_A12_bc58__testmultiplegenomes.RAST.CDS.2303 or Photobacterium_phosphoreum_A12_bc58__testmultiplegenomes.RAST.CDS.3699

13. murein D,D-carboxypeptidase (murein5p4p) (periplasm)
   H2O + two linked disacharide pentapeptide and tetrapeptide murein units (uncrosslinked, middle of chain) ⇌ D-alanine + two linked disacharide tetrapeptide murein units (uncrosslinked, middle of chain)  (cytosol)
   Genes: Photobacterium_phosphoreum_A12_bc58__testmultiplegenomes.RAST.CDS.1183 or Photobacterium_phosphoreum_A12_bc58__testmultiplegenomes.RAST.CDS.3699 or Photobacterium_phosphoreum_A12_bc58__testmultiplegenomes.RAST.CDS.2303 or Photobacterium_phosphoreum_A12_bc58__testmultiplegenomes.RAST.CDS.3700 or Photobacterium_phosphoreum_A12_bc58__testmultiplegenomes.RAST.CDS.3295 or Photobacterium_phosphoreum_A12_bc58__testmultiplegenomes.RAST.CDS.3698

14. murein D,D-endopeptidase (murein4px4px4p) (periplasm)
   H2O + three disacharide linked murein units (tetrapeptide crosslinked tetrapeptide (A2pm->D-ala) & tetrapeptide corsslinked tetrapepti... <Preview truncated at 128 characters> ⇌ three disacharide linked murein units (tetrapeptide crosslinked tetrapeptide (A2pm->D-ala), one uncrosslinked tetrapaptide) (mid... <Preview truncated at 128 characters>  (cytosol)
   Genes: Photobacterium_phosphoreum_A12_bc58__testmultiplegenomes.RAST.CDS.2303 or Photobacterium_phosphoreum_A12_bc58__testmultiplegenomes.RAST.CDS.3699 or Photobacterium_phosphoreum_A12_bc58__testmultiplegenomes.RAST.CDS.1183 or Photobacterium_phosphoreum_A12_bc58__testmultiplegenomes.RAST.CDS.3698 or Photobacterium_phosphoreum_A12_bc58__testmultiplegenomes.RAST.CDS.3295 or Photobacterium_phosphoreum_A12_bc58__testmultiplegenomes.RAST.CDS.3700

15. phosphoglucosamine mutase, EC 5.4.2.10
   D-Glucosamine 1-phosphate ⇌ D-Glucosamine 6-phosphate  (cytosol)
   Genes: Photobacterium_phosphoreum_A12_bc58__testmultiplegenomes.RAST.CDS.1191 or Photobacterium_phosphoreum_A12_bc58__testmultiplegenomes.RAST.CDS.1190

16. Polyglycerol-phosphate alpha-glucosyltransferase
   Prenol-45n teichoic acid + 45 UDPglucose ⇌ 45 H+ + Prenol-45n teichoic acid-glucose substituted + 45 UDP  (cytosol)
   Genes: Photobacterium_phosphoreum_A12_bc58__testmultiplegenomes.RAST.CDS.433

17. Stearoyl-glycerol-3-phosphate O-acyltransferase
   Glycerol 3-phosphate + Stearoyl-CoA (n-C18:0CoA) → 1-octadecanoyl-sn-glycerol 3-phosphate + CoA  (cytosol)
   Genes: Photobacterium_phosphoreum_A12_bc58__testmultiplegenomes.RAST.CDS.495

18. Tetradecanoyl-CoA(myristoyl)-glycerol-3-phosphate O-acyltransferase
   Glycerol 3-phosphate + Tetradecanoyl-CoA (n-C14:0CoA) ⇌ 1-tetradecanoyl-sn-glycerol 3-phosphate + CoA  (cytosol)
   Genes: Photobacterium_phosphoreum_A12_bc58__testmultiplegenomes.RAST.CDS.495

19. DTDP-4-Dehydrorhamnose 3, 5-Epimerase, EC 5.1.3.13
   dTDP-4-dehydro-6-deoxy-alpha-D-glucose(2-) → dTDP-4-dehydro-6-deoxy-L-mannose(2-)  (cytosol)
   Genes: Photobacterium_phosphoreum_A12_bc58__testmultiplegenomes.RAST.CDS.3126

20. dTDP-6-deoxy-L-mannose:NADP+ 4-oxidoreductase
   GDP-L-rhamnose + NADP+ ⇌ GDP-4-oxo-L-rhamnose + H+ + NADPH  (cytosol)
   Genes: Photobacterium_phosphoreum_A12_bc58__testmultiplegenomes.RAST.CDS.3127

21. Myristoyl-lipoteichoic acid synthesis n=24 linked glucose substituted
   Myristoyllipoteichoic acid (n=24), linked, unsubstituted + 24 UDPglucose ⇌ 24 H+ + Myristoyllipoteichoic acid (n=24), linked, glucose substituted + 24 UDP  (cytosol)
   Genes: Photobacterium_phosphoreum_A12_bc58__testmultiplegenomes.RAST.CDS.433

22. Palmitoyl-lipoteichoic acid synthesis n=24 linked glucose substituted
   Palmitoyllipoteichoic acid (n=24), linked, unsubstituted + 24 UDPglucose ⇌ 24 H+ + Palmitoyllipoteichoic acid (n=24), linked, glucose substituted + 24 UDP  (cytosol)
   Genes: Photobacterium_phosphoreum_A12_bc58__testmultiplegenomes.RAST.CDS.433

23. Stearoyl-lipoteichoic acsd synthesis n=24 linked glucose substituted
   Stearoyllipoteichoic acid (n=24), linked, unsubstituted + 24 UDPglucose ⇌ 24 H+ + Stearoyllipoteichoic acid (n=24), linked, glucose substituted + 24 UDP  (cytosol)
   Genes: Photobacterium_phosphoreum_A12_bc58__testmultiplegenomes.RAST.CDS.433

24. Isotetradecanoyl-lipoteichoic acid synthesis n=24 linked glucose substituted
   Isotetradecanoyllipoteichoic acid (n=24), linked, unsubstituted + 24 UDPglucose ⇌ 24 H+ + Isotetradecanoyllipoteichoic acid (n=24), linked, glucose substituted + 24 UDP  (cytosol)
   Genes: Photobacterium_phosphoreum_A12_bc58__testmultiplegenomes.RAST.CDS.433

25. Isohexadecanoyl-lipoteichoic acid synthesis n=24 linked glucose substituted
   Isohexadecanoyllipoteichoic acid (n=24), linked, unsubstituted + 24 UDPglucose ⇌ 24 H+ + Isohexadecanoyllipoteichoic acid (n=24), linked, glucose substituted + 24 UDP  (cytosol)
   Genes: Photobacterium_phosphoreum_A12_bc58__testmultiplegenomes.RAST.CDS.433

26. myristoyl-lipoteichoic acid synthesis (n=24), linked, N-acetylglucosamine substituted
   Myristoyllipoteichoic acid (n=24), linked, unsubstituted + 24 UDP-N-acetyl-alpha-D-glucosamine(2-) ⇌ 24 H+ + Myristoyllipoteichoic acid (n=24), linked, N-acetyl-D-glucosamine + 24 UDP  (cytosol)
   Genes: Photobacterium_phosphoreum_A12_bc58__testmultiplegenomes.RAST.CDS.1464

27. palmitoyl-lipoteichoic acid synthesis (n=24), linked, N-acetylglucosamine substituted
   Palmitoyllipoteichoic acid (n=24), linked, unsubstituted + 24 UDP-N-acetyl-alpha-D-glucosamine(2-) ⇌ 24 H+ + Palmitoyllipoteichoic acid (n=24), linked, N-acetyl-D-glucosamine + 24 UDP  (cytosol)
   Genes: Photobacterium_phosphoreum_A12_bc58__testmultiplegenomes.RAST.CDS.1464

28. stearoyl-lipoteichoic acid synthesis (n=24), linked, N-acetylglucosamine substituted
   Stearoyllipoteichoic acid (n=24), linked, unsubstituted + 24 UDP-N-acetyl-alpha-D-glucosamine(2-) ⇌ 24 H+ + Stearoyllipoteichoic acid (n=24), linked, N-acetyl-D-glucosamine + 24 UDP  (cytosol)
   Genes: Photobacterium_phosphoreum_A12_bc58__testmultiplegenomes.RAST.CDS.1464

29. anteisopentadecanoyl-lipoteichoic acid synthesis (n=24), linked, N-acetylglucosamine substituted
   Anteisopentadecanoyllipoteichoic acid (n=24), linked, unsubstituted + 24 UDP-N-acetyl-alpha-D-glucosamine(2-) ⇌ Anteisopentadecanoyllipoteichoic acid (n=24), linked, N-acetyl-D-glucosamine + 24 H+ + 24 UDP  (cytosol)
   Genes: Photobacterium_phosphoreum_A12_bc58__testmultiplegenomes.RAST.CDS.1464

30. isotetradecanoyl-lipoteichoic acid synthesis (n=24), linked, N-acetylglucosamine substituted
   Isotetradecanoyllipoteichoic acid (n=24), linked, unsubstituted + 24 UDP-N-acetyl-alpha-D-glucosamine(2-) ⇌ 24 H+ + Isotetradecanoyllipoteichoic acid (n=24), linked, N-acetyl-D-glucosamine + 24 UDP  (cytosol)
   Genes: Photobacterium_phosphoreum_A12_bc58__testmultiplegenomes.RAST.CDS.1464

31. isopentadecanoyl-lipoteichoic acid synthesis (n=24), linked, N-acetylglucosamine substituted
   Isopentadecanoyllipoteichoic acid (n=24), linked, unsubstituted + 24 UDP-N-acetyl-alpha-D-glucosamine(2-) ⇌ 24 H+ + Isopentadecanoyllipoteichoic acid (n=24), linked, N-acetyl-D-glucosamine + 24 UDP  (cytosol)
   Genes: Photobacterium_phosphoreum_A12_bc58__testmultiplegenomes.RAST.CDS.1464

32. isohexadecanoyl-lipoteichoic acid synthesis (n=24), linked, N-acetylglucosamine substituted
   Isohexadecanoyllipoteichoic acid (n=24), linked, unsubstituted + 24 UDP-N-acetyl-alpha-D-glucosamine(2-) ⇌ 24 H+ + Isohexadecanoyllipoteichoic acid (n=24), linked, N-acetyl-D-glucosamine + 24 UDP  (cytosol)
   Genes: Photobacterium_phosphoreum_A12_bc58__testmultiplegenomes.RAST.CDS.1464

33. UDP-N-acetylmuramoyl-L-alanyl-D-glutamyl-L-lysine:alanyl-D-alanine
   D-Alanyl-D-alanine + ATP + UDP-N-acetylmuramoyl-L-alanyl-gamma-D-glutamyl-L-lysine ⇌ ADP + H+ + phosphate + UDP-N-acetylmuramoyl-L-alanyl-gamma-D-glutamyl-L-lysyl-D-alanyl-D-alanine  (cytosol)
   Genes: Photobacterium_phosphoreum_A12_bc58__testmultiplegenomes.RAST.CDS.205

34. phospho-N-acetylmuramoyl-pentapeptide-transferase (gamma-glutamate), EC 2.7.8.13
   UDP-N-acetylmuramoyl-L-alanyl-gamma-D-glutamyl-L-lysyl-D-alanyl-D-alanine + Undecaprenyl phosphate → Undecaprenyl-diphospho-N-acetylmuramoyl-L-alanyl-gamma-D-glutamyl-L-lysyl-D-alanyl-D-alanine + UMP  (cytosol)
   Genes: Photobacterium_phosphoreum_A12_bc58__testmultiplegenomes.RAST.CDS.203 or Photobacterium_phosphoreum_A12_bc58__testmultiplegenomes.RAST.CDS.204

35. UDP-N-acetylglucosamine-N-acetylmuramyl-(pentapeptide)pyrophosphoryl-undecaprenol N-acetylglucosamine transferase, EC 2.4.1.227
   Undecaprenyl-diphospho-N-acetylmuramoyl-L-alanyl-gamma-D-glutamyl-L-lysyl-D-alanyl-D-alanine + UDP-N-acetyl-alpha-D-glucosamine(2-) → H+ + Undecaprenyl-diphospho-N-acetylmuramoyl-(N-acetylglucosamine)-L-alanyl-gamma-D-glutamyl-L-lysyl-D-alanyl-D-alanine + UDP  (cytosol)
   Genes: Photobacterium_phosphoreum_A12_bc58__testmultiplegenomes.RAST.CDS.200

36. glutamine synthetase (uaaGgla), EC 6.3.1.2, 6.3.5.-
   ATP + Ammonium + Undecaprenyl-diphospho-N-acetylmuramoyl-(N-acetylglucosamine)-L-alanyl-gamma-D-glutamyl-L-lysyl-D-alanyl-D-alanine → ADP + H+ + phosphate + Undecaprenyl-diphospho-N-acetylmuramoyl-(N-acetylglucosamine)-L-alanyl-D-isoglutaminyl-L-lysyl-D-alanyl-D-alanine  (cytosol)
   Genes: Photobacterium_phosphoreum_A12_bc58__testmultiplegenomes.RAST.CDS.762

37. UDP-N-acetylenolpyruvoylglucosamine reductase, EC 1.3.1.98
   H+ + NADPH + UDP-N-acetyl-3-O-(1-carboxyvinyl)-D-glucosamine → NADP+ + UDP-N-acetylmuramate  (cytosol)
   Genes: Photobacterium_phosphoreum_A12_bc58__testmultiplegenomes.RAST.CDS.805

38. UDP-N-acetylmuramoyl-L-alanine synthetase, EC 6.3.2.8
   L-alanine + ATP + UDP-N-acetylmuramate → ADP + H+ + phosphate + UDP-N-acetylmuramoyl-L-alanine  (cytosol)
   Genes: Photobacterium_phosphoreum_A12_bc58__testmultiplegenomes.RAST.CDS.198 or Photobacterium_phosphoreum_A12_bc58__testmultiplegenomes.RAST.CDS.199

39. UDP-N-acetylmuramoyl-L-alanyl-D-glutamate synthetase, EC 6.3.2.9
   ATP + D-Glutamate + UDP-N-acetylmuramoyl-L-alanine → ADP + H+ + phosphate + UDP-N-acetylmuramoyl-L-alanyl-D-glutamate  (cytosol)
   Genes: Photobacterium_phosphoreum_A12_bc58__testmultiplegenomes.RAST.CDS.202

40. UDP-N-acetylmuramoyl-L-alanyl-D-glutamyl-meso-2,6-diaminopimelate synthetase, EC 6.3.2.13
   meso-2,6-Diaminoheptanedioate + ATP + UDP-N-acetylmuramoyl-L-alanyl-D-glutamate → ADP + H+ + phosphate + UDP-N-acetylmuramoyl-L-alanyl-D-gamma-glutamyl-meso-2,6-diaminopimelate  (cytosol)
   Genes: Photobacterium_phosphoreum_A12_bc58__testmultiplegenomes.RAST.CDS.207 or Photobacterium_phosphoreum_A12_bc58__testmultiplegenomes.RAST.CDS.206

41. UDP-N-acetylmuramoyl-L-alanyl-D-glutamyl-meso-2,6-diaminopimeloyl-D-alanyl-D-alanine synthetase, EC 6.3.2.10
   D-Alanyl-D-alanine + ATP + UDP-N-acetylmuramoyl-L-alanyl-D-gamma-glutamyl-meso-2,6-diaminopimelate → ADP + H+ + phosphate + UDP-N-acetylmuramoyl-L-alanyl-D-glutamyl-meso-2,6-diaminopimeloyl-D-alanyl-D-alanine  (cytosol)
   Genes: Photobacterium_phosphoreum_A12_bc58__testmultiplegenomes.RAST.CDS.205

42. phospho-N-acetylmuramoyl-pentapeptide-transferase (meso-2,6-diaminopimelate), EC 2.7.8.13
   Undecaprenyl phosphate + UDP-N-acetylmuramoyl-L-alanyl-D-glutamyl-meso-2,6-diaminopimeloyl-D-alanyl-D-alanine → Undecaprenyl-diphospho-N-acetylmuramoyl-L-alanyl-D-glutamyl-meso-2,6-diaminopimeloyl-D-alanyl-D-alanine + UMP  (cytosol)
   Genes: Photobacterium_phosphoreum_A12_bc58__testmultiplegenomes.RAST.CDS.204 or Photobacterium_phosphoreum_A12_bc58__testmultiplegenomes.RAST.CDS.203

43. UDP-N-acetylglucosamine-N-acetylmuramyl-(pentapeptide)pyrophosphoryl-undecaprenol N-acetylglucosamine transferase, EC 2.4.1.227
   UDP-N-acetyl-alpha-D-glucosamine(2-) + Undecaprenyl-diphospho-N-acetylmuramoyl-L-alanyl-D-glutamyl-meso-2,6-diaminopimeloyl-D-alanyl-D-alanine → H+ + Undecaprenyl-diphospho-N-acetylmuramoyl-(N-acetylglucosamine)-L-ala-D-glu-meso-2,6-diaminopimeloyl-D-ala-D-ala + UDP  (cytosol)
   Genes: Photobacterium_phosphoreum_A12_bc58__testmultiplegenomes.RAST.CDS.200

44. glutamine synthetase (uaagmda), EC 6.3.1.2
   ATP + Ammonium + Undecaprenyl-diphospho-N-acetylmuramoyl-(N-acetylglucosamine)-L-ala-D-glu-meso-2,6-diaminopimeloyl-D-ala-D-ala → ADP + H+ + phosphate + Undecaprenyl-diphospho-N-acetylmuramoyl-(N-acetylglucosamine)-L-alanyl-D-glutaminyl-meso-2,6-diaminopimeloyl-D-alanyl-D-alanine  (cytosol)
   Genes: Photobacterium_phosphoreum_A12_bc58__testmultiplegenomes.RAST.CDS.762

45. Peptidoglycan subunit synthesis
   Peptidoglycan polymer (n-1 subunits) + H+ + Undecaprenyl-diphospho-N-acetylmuramoyl-(N-acetylglucosamine)-L-ala-D-glu-meso-2,6-diaminopimeloyl-D-ala-D-ala → Peptidoglycan polymer (n subunits) + CO2 + Undecaprenyl diphosphate  (cytosol)
   Genes: Photobacterium_phosphoreum_A12_bc58__testmultiplegenomes.RAST.CDS.140 or Photobacterium_phosphoreum_A12_bc58__testmultiplegenomes.RAST.CDS.4177 or Photobacterium_phosphoreum_A12_bc58__testmultiplegenomes.RAST.CDS.379 or Photobacterium_phosphoreum_A12_bc58__testmultiplegenomes.RAST.CDS.139

46. undecaprenyl-diphosphatase
   H2O + Undecaprenyl diphosphate → H+ + phosphate + Undecaprenyl phosphate  (cytosol)
   Genes: Photobacterium_phosphoreum_A12_bc58__testmultiplegenomes.RAST.CDS.1012

47. UDP-N-acetylglucosamine:undecaprenylphosphate N-acetylglucosamine -1-phosphate transferase
   UDP-N-acetyl-alpha-D-glucosamine(2-) + Undecaprenyl phosphate → UMP + Undecaprenyl diphospho N-acetyl-glucosamine  (cytosol)
   Genes: Photobacterium_phosphoreum_A12_bc58__testmultiplegenomes.RAST.CDS.1464

48. URFGTT, EC 2.1.1.163, 2.1.1.201
   2-Octaprenyl-6-methoxy-1,4-benzoquinone + S-Adenosyl-L-methionine → 2-Octaprenyl-3-methyl-6-methoxy-1,4-benzoquinone + S-Adenosyl-L-homocysteine + H+  (cytosol)
   Genes: Photobacterium_phosphoreum_A12_bc58__testmultiplegenomes.RAST.CDS.705

Subsystem: Cell wall biosynthesis